One subsystem of AGORA2 Edwardsiella tarda EIB202, a genome-scale metabolic model of Edwardsiella tarda EIB202, version 2.01: 23 reactions and 18 genes.

1. oxidoreductase, EC 1.14.13.-
   2-Octaprenyl-3-methyl-6-methoxy-1,4-benzoquinone + NADPH + O2 → H2O + NADP+ + 2-Octaprenyl-3-methyl-5-hydroxy-6-methoxy-1,4-benzoquinone  (cytosol)
   Genes: 498217.4.2416_16.peg
   MetaNetX MNXR60025

2. 3-demethylubiquinone-9 3-o-methyltransferase, EC 2.1.1.64
   S-Adenosyl-L-methionine + 2-Octaprenyl-3-methyl-5-hydroxy-6-methoxy-1,4-benzoquinone ⇌ S-Adenosyl-L-homocysteine + Ubiquinone-8  (cytosol)
   Genes: 498217.4.2146_11.peg or 498217.4.2146_11.peg
   MetaNetX MNXR85363

3. S-adenosylmethione:2-demthylmenaquinone methyltransferase (menaquinone 8)
   2-Demethylmenaquinone 8 + S-Adenosyl-L-methionine ⇌ S-Adenosyl-L-homocysteine + H+ + Menaquinone 8  (cytosol)
   Genes: 498217.4.134.peg
   MetaNetX MNXR68360

4. S-adenosylmethione:2-demthylmenaquinole methyltransferase (menaquinone 8), EC 2.1.1.163
   2-Demethylmenaquinol 8 + S-Adenosyl-L-methionine → S-Adenosyl-L-homocysteine + H+ + Menaquinol 8  (cytosol)
   MetaNetX MNXR710

5. Chorismate pyruvate lyase, EC 4.1.3.40
   chorismate → 4-hydroxybenzoate + Pyruvate  (cytosol)
   Genes: 498217.4.200_1.peg
   MetaNetX MNXR1161

6. Hydroxybenzoate octaprenyltransferase, EC 2.5.1.39
   4-hydroxybenzoate + all-trans-Octaprenyl diphosphate → 3-Octaprenyl-4-hydroxybenzoate + Diphosphate  (cytosol)
   Genes: 498217.4.201_4.peg
   MetaNetX MNXR55621

7. Octaprenyl-hydroxybenzoate decarboxylase, EC 4.1.1.-
   3-Octaprenyl-4-hydroxybenzoate + H+ → 2-Octaprenylphenol + CO2  (cytosol)
   Genes: 498217.4.144_6.peg
   MetaNetX MNXR3978

8. 2-Octaprenylphenol hydroxylase (anaerobic)
   2-Octaprenylphenol + 2 ATP + 3 H2O + NAD+ → 2-Octaprenyl-6-hydroxyphenol + 2 ADP + 3 H+ + NADH + 2 phosphate  (cytosol)
   MetaNetX MNXR3981

9. 2-octaprenyl-6-hydroxyphenol methylase, EC 2.1.1.222, 2.1.1.64
   2-Octaprenyl-6-hydroxyphenol + S-Adenosyl-L-methionine → 2-Octaprenyl-6-methoxyphenol + S-Adenosyl-L-homocysteine + H+  (cytosol)
   Genes: 498217.4.2146_11.peg or 498217.4.2146_11.peg
   MetaNetX MNXR3953

10. 2-octaprenyl-6-methoxyphenol hydroxylase, EC 1.14.13.-
   2-Octaprenyl-6-methoxyphenol + O2 → 2-Octaprenyl-6-methoxy-1,4-benzoquinone + H2O  (cytosol)
   Genes: 498217.4.2720.peg
   MetaNetX MNXR80794

11. 2-octaprenyl-6-methoxyphenol hydroxylase (anaerobic), EC 1.14.13.-
   2-Octaprenyl-6-methoxyphenol + 2 ATP + 3 H2O + NAD+ → 2-Octaprenyl-6-methoxy-1,4-benzoquinol + 2 ADP + 3 H+ + NADH + 2 phosphate  (cytosol)

12. 2-Octaprenyl-6-methoxy-benzoquinol methylase, EC 2.1.1.201
   2-Octaprenyl-6-methoxy-1,4-benzoquinol + S-Adenosyl-L-methionine → 2-Octaprenyl-3-methyl-6-methoxy- 1,4-benzoquinol + S-Adenosyl-L-homocysteine + H+  (cytosol)
   MetaNetX MNXR69584

13. 2-Octaprenyl-3-methyl-6-methoxy-1,4-benzoquinol hydroxylase (anaerobic), EC 1.14.13.-
   2-Octaprenyl-3-methyl-6-methoxy- 1,4-benzoquinol + 2 ATP + 3 H2O + NAD+ → 2-Octaprenyl-3-methyl-5-hydroxy-6-methoxy-1,4-benzoquinol + 2 ADP + 3 H+ + NADH + 2 phosphate  (cytosol)
   MetaNetX MNXR69587

14. 3-Dimethylubiquinonol 3-methyltransferase, EC 2.1.1.64
   2-Octaprenyl-3-methyl-5-hydroxy-6-methoxy-1,4-benzoquinol + S-Adenosyl-L-methionine → S-Adenosyl-L-homocysteine + H+ + Ubiquinol-8  (cytosol)
   MetaNetX MNXR1632

15. isochorismate synthase, EC 5.4.99.6
   chorismate ⇌ Isochorismate  (cytosol)
   Genes: 498217.4.2168.peg
   MetaNetX MNXR3070

16. 2-succinyl-5-enolpyruvyl-6-hydroxy-3-cyclohexene-1-carboxylic-acid synthase, EC 2.2.1.9
   2-Oxoglutarate + H+ + Isochorismate → 2-Succinyl-5-enolpyruvyl-6-hydroxy-3-cyclohexene-1-carboxylate + CO2  (cytosol)
   Genes: 498217.4.2167.peg
   MetaNetX MNXR57284

17. 2-succinyl-6-hydroxy-2,4-cyclohexadiene-1-carboxylate synthase, EC 4.2.99.20
   2-Succinyl-5-enolpyruvyl-6-hydroxy-3-cyclohexene-1-carboxylate → 2-Succinyl-6-hydroxy-2,4-cyclohexadiene-1-carboxylate + Pyruvate  (cytosol)
   Genes: 498217.4.2166.peg
   MetaNetX MNXR57288

18. O-succinylbenzoate-CoA synthase, EC 4.2.1.-
   2-Succinyl-6-hydroxy-2,4-cyclohexadiene-1-carboxylate → H2O + o-Succinylbenzoate  (cytosol)
   Genes: 498217.4.2164.peg
   MetaNetX MNXR4945

19. o-succinylbenzoate-CoA ligase, EC 6.2.1.26
   ATP + CoA + o-Succinylbenzoate → AMP + Diphosphate + O-Succinylbenzoyl-CoA  (cytosol)
   Genes: 498217.4.2163.peg
   MetaNetX MNXR4944

20. 1,4-dihydroxy-2-naphthoyl-CoA synthase
   H+ + O-Succinylbenzoyl-CoA → 1,4-Dihydroxy-2-naphthoyl-CoA + H2O  (cytosol)
   Genes: ETAE_RS10885 or (ETAE_RS09450 or L1P05_RS09725)

21. 1,4-dihydroxy-2-naphthoyl-CoA hydrolase
   1,4-Dihydroxy-2-naphthoyl-CoA + H2O → CoA + 1,4-Dihydroxy-2-naphthoate + H+  (cytosol)
   Genes: 498217.4.1646.peg

22. 1,4-dihydroxy-2-naphthoate octaprenyltransferase
   1,4-Dihydroxy-2-naphthoate + all-trans-Octaprenyl diphosphate → 2-Demethylmenaquinone 8 + CO2 + H+ + Diphosphate  (cytosol)
   Genes: 498217.4.3176.peg

23. naphthoate synthase, EC 4.1.3.36
   O-Succinylbenzoyl-CoA → CoA + 1,4-Dihydroxy-2-naphthoate  (cytosol)
   Genes: 498217.4.2165.peg
   MetaNetX MNXR3857

Genes: 498217.4.2416_16.peg, 498217.4.2720.peg, 498217.4.134.peg, 498217.4.200_1.peg, 498217.4.3176.peg, ETAE_RS10885, ETAE_RS09450, L1P05_RS09725, 498217.4.2146_11.peg, 498217.4.201_4.peg, 498217.4.2168.peg, 498217.4.1646.peg, 498217.4.2165.peg, 498217.4.144_6.peg, 498217.4.2167.peg, 498217.4.2166.peg, 498217.4.2163.peg, 498217.4.2164.peg

Subsystem: Ubiquinone and other terpenoid-quinone biosynthesis